One subsystem of EMBL GEMs Clostridium akagii DSM 12554, a genome-scale metabolic model of Clostridium akagii DSM 12554: 11 reactions and 2 genes.
The model file names no subsystems; reactions are grouped by the subsystem or pathway that their identifiers have in BiGG, VMH, KEGG or MetaCyc, so a group may be only a fragment of its pathway.

- 4-Hydroxybenzaldehyde [extracellular space] <=> 4-Hydroxybenzaldehyde [periplasm]. 4-hydroxybenzaldehyde transport via diffusion (extracellular to periplasm), encoded by WP_026883602.1.
- 4-Hydroxybenzoate [extracellular space] <=> 4-Hydroxybenzoate [periplasm]. 4-Hydroxybenzoate transport (extracellular), encoded by WP_026883602.1.
- Arsenate [extracellular space] <=> Arsenate [periplasm]. Arsenate transporter (extracellular to periplasm), encoded by WP_026883602.1.
- Benzaldehyde [periplasm] <=> Benzaldehyde [extracellular space]. Benzaldehyde transport via diffusion (Extra-organism to periplasm), encoded by WP_026883602.1.
- Fe-enterobactin [extracellular space] + H+ [periplasm] => H+ [cytosol] + Fe-enterobactin [periplasm]. Fe-enterobactin transport via ton system (extracellular), no gene assigned.
- Guanine [extracellular space] <=> Guanine [periplasm]. Guanine transport via diffusion (extracellular to periplasm), encoded by WP_026883602.1.
- 4-Hydroxyphenylacetate [extracellular space] <=> 4-Hydroxyphenylacetate [periplasm]. 4-hydroxyphenylacetate transport via diffusion (extracellular to periplasm), encoded by WP_026883988.1.
- Oxalate [extracellular space] <=> Oxalate [periplasm]. Oxalate:Formate antiporter (extracellular to periplasm), encoded by WP_026883602.1.
- Protoheme [periplasm] => Protoheme [extracellular space]. Protoheme transport irreversible out via diffusion (periplasm to extracellular), no gene assigned.
- H+ [periplasm] + Salmochelin-S4-Fe-III [extracellular space] => H+ [cytosol] + Salmochelin-S4-Fe-III [periplasm]. Salmochelin S4 Fe III transport via ton system extracellular, no gene assigned.
- Toluene [extracellular space] <=> Toluene [periplasm]. Toluene  outer membrane porin transport, encoded by WP_026883602.1.

Genes: WP_026883602.1, WP_026883988.1

Subsystem: Transport, Outer Membrane